Organism: Aeromicrobium flavum. Proteins placed by automatic annotation (unreviewed entries).

Sub-pathway: D-glyceraldehyde 3-phosphate and glycerone phosphate from D-glucose
Step 2 of 4: glucose-6-phosphate isomerase (EC 5.3.1.9). Genes: pgi (AFL01nite_23310, A0A512HX48)
  alpha-D-glucose 6-phosphate = beta-D-fructose 6-phosphate [RHEA:11816]
Step 3 of 4: 6-phosphofructokinase (EC 2.7.1.11). Genes: pfkA (AFL01nite_26140, A0A512HXV9)
  beta-D-fructose 6-phosphate + ATP = beta-D-fructose 1,6-bisphosphate + ADP + H(+) [RHEA:16109]
Step 4 of 4: fructose-bisphosphate aldolase (EC 4.1.2.13). Genes: fbaA (AFL01nite_11380, A0A512HTM2)
  beta-D-fructose 1,6-bisphosphate = D-glyceraldehyde 3-phosphate + dihydroxyacetone phosphate [RHEA:14729]

Sub-pathway: D-glyceraldehyde 3-phosphate from glycerone phosphate
Step 1 of 1: triose-phosphate isomerase (EC 5.3.1.1). Genes: tpiA (AFL01nite_23370, A0A512HX72)
  D-glyceraldehyde 3-phosphate = dihydroxyacetone phosphate [RHEA:18585]

Sub-pathway: pyruvate from D-glyceraldehyde 3-phosphate
Step 2 of 5: phosphoglycerate kinase (EC 2.7.2.3). Genes: pgk (AFL01nite_23380, A0A512HX41)
  (2R)-3-phosphoglycerate + ATP = (2R)-3-phospho-glyceroyl phosphate + ADP [RHEA:14801]
Step 3 of 5: phosphoglycerate mutase (2,3-diphosphoglycerate-dependent) (EC 5.4.2.11); phosphoglycerate mutase (2,3-diphosphoglycerate-independent) (EC 5.4.2.12). Genes: gpm_1 (AFL01nite_09540, A0A512HT59)
  (2R)-2-phosphoglycerate = (2R)-3-phosphoglycerate [RHEA:15901]
Step 4 of 5: phosphopyruvate hydratase (EC 4.2.1.11). Genes: eno (AFL01nite_21570, A0A512HWN2)
  (2R)-2-phosphoglycerate = phosphoenolpyruvate + H2O [RHEA:10164]
Step 5 of 5: pyruvate kinase (EC 2.7.1.40). Genes: AFL01nite_26800 (A0A512HY24)
  pyruvate + ATP = phosphoenolpyruvate + ADP + H(+) [RHEA:18157]

Pathway: glycolysis (carbohydrate degradation) in Aeromicrobium flavum.
